Integrated stress response (ISR) signaling pathway - Streptomyces incarnatus
KEGG pathway sinn04156
Organism: Streptomyces incarnatus (Prokaryotes > Bacteria > Actinomycetota > Streptomyces)
Projected from a reference pathway through KEGG orthologs, so not all of it need apply to this organism.
Class: Cellular Processes > Cell growth and death

[Genes]
  ABB07_01395: heat shock protein 90 [K04079]
  ABB07_11180: heat shock protein 90 [K04079]
  ABB07_13090: tRNA-Met [K14230]
  ABB07_13100: tRNA-Met [K14230]
  ABB07_15820: tRNA-Met [K14230]
  ABB07_20085: tRNA-Met [K14230]
  ABB07_26050: tRNA-Met [K14230]
  dnaK (ABB07_01135): molecular chaperone DnaK [K04043]
  dnaK (ABB07_06155): molecular chaperone DnaK [K04043]
  dnaK (ABB07_18045): molecular chaperone DnaK [K04043]
  groEL (ABB07_15230): molecular chaperone GroEL [K04077; EC 5.6.1.7]
  groEL (ABB07_20890): molecular chaperone GroEL [K04077; EC 5.6.1.7]
